Organism: Tarenaya hassleriana
Source: MapMan bin assignment (PLAZA 5.0)

Group-II intron (14):
THA.LOC104798339, THA.LOC104799049, THA.LOC104801472, THA.LOC104803714, THA.LOC104804390, THA.LOC104805618, THA.LOC104808533, THA.LOC104817996, THA.LOC104819491, THA.LOC104820647, THA.LOC104822276, THA.LOC104823214, THA.LOC104825223, THA.LOC104825900

Factor (1):
THA.LOC104801043

Factor (1):
THA.LOC104810542

Factor (1):
THA.LOC104800856

Factor (2):
THA.LOC104820557, THA.LOC104815482

Factor (1):
THA.LOC104812722

Factor (1):
THA.LOC104823954

MapMan bin: RNA processing > organelle machinery > pre-mRNA splicing > mitochondrial RNA splicing
Identifier: 16.11.4.2
Parent bin: RNA processing > organelle machinery > pre-mRNA splicing
Child terms with annotated genes: RNA processing > organelle machinery > pre-mRNA splicing > mitochondrial RNA splicing > group-II intron splicing (14); RNA processing > organelle machinery > pre-mRNA splicing > mitochondrial RNA splicing > splicing factor (RUG3) (1); RNA processing > organelle machinery > pre-mRNA splicing > mitochondrial RNA splicing > splicing factor (ABO5) (1); RNA processing > organelle machinery > pre-mRNA splicing > mitochondrial RNA splicing > splicing factor (MID1) (1); RNA processing > organelle machinery > pre-mRNA splicing > mitochondrial RNA splicing > splicing factor (MTL1) (2); RNA processing > organelle machinery > pre-mRNA splicing > mitochondrial RNA splicing > splicing factor (SLO3) (1); RNA processing > organelle machinery > pre-mRNA splicing > mitochondrial RNA splicing > splicing factor (CFM9) (1)
